MapMan bin: Chromatin organisation > post-translational histone modification > histone methylation > lysine methylation > class-III histone methyltransferase (Trx)
Species: Manihot esculenta
Database: MapMan bin assignment (MapMan store resource 540)
Identifier: 12.3.1.1.4
Parent bin: Chromatin organisation > post-translational histone modification > histone methylation > lysine methylation

Genes assigned to this bin (5):
- LOC110612526 (histone-lysine N-methyltransferase ATX2)
- LOC110599949 (histone-lysine N-methyltransferase ATX4)
- LOC110615207 (histone-lysine N-methyltransferase ATXR7)
- LOC110630310 (histone-lysine N-methyltransferase ATXR3)
- manes.05g023200
